Pathway: Virion - Hepatitis viruses - Torulaspora globosa
KEGG pathway tgb03272
Organism: Torulaspora globosa (Eukaryotes > Fungi > Ascomycetes > Saccharomycetes)
Genes are placed on KEGG's reference pathway by orthology. The organism may not use every step.
Class: Genetic Information Processing > Information processing in viruses

[Genes]
HG536_0D01810: uncharacterized protein [K12200]
HG536_0B01060: uncharacterized protein [K19476]
HG536_0F01440: uncharacterized protein [K12197]
HG536_0A03530: uncharacterized protein [K12194]
HG536_0F02160: uncharacterized protein [K15053]
HG536_0F00450: uncharacterized protein [K12196]
HG536_0C02870: uncharacterized protein [K12183]
